L-phenylalanine biosynthesis in Fonsecaea erecta

Class: Amino-acid biosynthesis. Proteins placed by automatic annotation (unreviewed entries).

Other members. Genes: AYL99_08741 (A0A178ZA32)
